L-histidine biosynthesis in Enterococcus canis

Class: Amino-acid biosynthesis. Proteins placed by automatic annotation (unreviewed entries).

Sub-pathway: L-histidine from 5-phospho-alpha-D-ribose 1-diphosphate
Step 1 of 9: ATP phosphoribosyltransferase (EC 2.4.2.17). Genes: hisG (RU97_GL002520, A0A1L8RD65)
  1-(5-phospho-beta-D-ribosyl)-ATP + diphosphate = 5-phospho-alpha-D-ribose 1-diphosphate + ATP [RHEA:18473]
Step 2 of 9: phosphoribosyl-ATP diphosphatase (EC 3.6.1.31). Genes: hisE (RU97_GL002526, A0A1L8RDA0)
  1-(5-phospho-beta-D-ribosyl)-ATP + H2O = 1-(5-phospho-beta-D-ribosyl)-5'-AMP + diphosphate + H(+) [RHEA:22828]
Step 4 of 9: 1-(5-phosphoribosyl)-5-[(5-phosphoribosylamino)methylideneamino]imidazole-4-carboxamide isomerase (EC 5.3.1.16). Genes: hisA (RU97_GL002524, A0A1L8RDD2)
  1-(5-phospho-beta-D-ribosyl)-5-[(5-phospho-beta-D-ribosylamino)methylideneamino]imidazole-4-carboxamide = 5-[(5-phospho-1-deoxy-D-ribulos-1-ylimino)methylamino]-1-(5-phospho-beta-D-ribosyl)imidazole-4-carboxamide [RHEA:15469]
Step 5 of 9: imidazole glycerol-phosphate synthase (EC 4.3.2.10). Genes: hisF (RU97_GL002525, A0A1L8RDD0)
  5-[(5-phospho-1-deoxy-D-ribulos-1-ylimino)methylamino]-1-(5-phospho-beta-D-ribosyl)imidazole-4-carboxamide + L-glutamine = D-erythro-1-(imidazol-4-yl)glycerol 3-phosphate + 5-amino-1-(5-phospho-beta-D-ribosyl)imidazole-4-carboxamide + L-glutamate + H(+) [RHEA:24793]
Step 5 of 9: imidazole glycerol-phosphate synthase (EC 4.3.2.10); glutaminase (EC 3.5.1.2). Genes: RU97_GL002523 (A0A1L8RDB4)
  5-[(5-phospho-1-deoxy-D-ribulos-1-ylimino)methylamino]-1-(5-phospho-beta-D-ribosyl)imidazole-4-carboxamide + L-glutamine = D-erythro-1-(imidazol-4-yl)glycerol 3-phosphate + 5-amino-1-(5-phospho-beta-D-ribosyl)imidazole-4-carboxamide + L-glutamate + H(+) [RHEA:24793]
  L-glutamine + H2O = L-glutamate + NH4(+) [RHEA:15889]
Step 6 of 9: imidazoleglycerol-phosphate dehydratase (EC 4.2.1.19). Genes: hisB (RU97_GL002522, A0A1L8RDG6)
  D-erythro-1-(imidazol-4-yl)glycerol 3-phosphate = 3-(imidazol-4-yl)-2-oxopropyl phosphate + H2O [RHEA:11040]
Step 7 of 9: histidinol-phosphate transaminase (EC 2.6.1.9). Genes: hisC (RU97_GL001113, A0A1L8RIK7)
  L-histidinol phosphate + 2-oxoglutarate = 3-(imidazol-4-yl)-2-oxopropyl phosphate + L-glutamate [RHEA:23744]
Step 8 of 9: histidinol-phosphatase (EC 3.1.3.15). Genes: RU97_GL002167 (A0A1L8RED5)
  L-histidinol phosphate + H2O = L-histidinol + phosphate [RHEA:14465]
Step 9 of 9: histidinol dehydrogenase (EC 1.1.1.23). Genes: hisD (RU97_GL002521, A0A1L8RD90)
  L-histidinol + 2 NAD(+) + H2O = L-histidine + 2 NADH + 3 H(+) [RHEA:20641]

Not placed at a step:
Other members. Genes: hisZ (RU97_GL002519, A0A1L8RD74)
